Other types of O-glycan biosynthesis - Pseudonocardia broussonetiae
KEGG pathway pbro00514
Organism: Pseudonocardia broussonetiae (Prokaryotes > Bacteria > Actinomycetota > Pseudonocardia)
The steps and any description are KEGG's general ones. This genome's genes are matched to them by orthology.
Class: Metabolism > Glycan biosynthesis and metabolism

Reactions:
  Dolichyl phosphate D-mannose + [Protein]-L-serine <=> Dolichyl phosphate + G13027 (R07620, EC 2.4.1.109). Catalysed by dolichyl-phosphate-mannose-protein mannosyltransferase: HOP40_03940.
